A KEGG organism pathway
Organism: Ferroplasma acidiphilum (Prokaryotes > Archaea > Thermoplasmatota > Ferroplasma)
Genes are placed on KEGG's reference pathway by orthology. The organism may not use every step.

Reaction sequence 1:
1. Pyruvate + Thiamin diphosphate => 2-(alpha-Hydroxyethyl)thiamine diphosphate. Pyruvate + Thiamin diphosphate <=> 2-(alpha-Hydroxyethyl)thiamine diphosphate + CO2 (R00014, EC 1.2.4.1). Catalysed by pyruvate dehydrogenase E1 component subunit alpha: FAD_1756; pyruvate dehydrogenase E1 component subunit beta: FAD_1757.
2. 2-(alpha-Hydroxyethyl)thiamine diphosphate + Enzyme N6-(lipoyl)lysine <=> [Dihydrolipoyllysine-residue acetyltransferase] S-acetyldihydrolipoyllysine + Thiamin diphosphate (R03270, EC 1.2.4.1). Catalysed by pyruvate dehydrogenase E1 component subunit alpha: FAD_1756; pyruvate dehydrogenase E1 component subunit beta: FAD_1757.
3. [Dihydrolipoyllysine-residue acetyltransferase] S-acetyldihydrolipoyllysine <=> Acetyl-CoA + Enzyme N6-(dihydrolipoyl)lysine. Acetyl-CoA + Enzyme N6-(dihydrolipoyl)lysine <=> CoA + [Dihydrolipoyllysine-residue acetyltransferase] S-acetyldihydrolipoyllysine (R02569, EC 2.3.1.12). Catalysed by pyruvate dehydrogenase E2 component (dihydrolipoyllysine-residue acetyltransferase): FAD_1758.
  Alternative to steps 1-3: Pyruvate => Acetyl-CoA. Pyruvate + CoA + NAD+ <=> Acetyl-CoA + CO2 + NADH + H+ (R00209, EC 1.2.1.104). Catalysed by pyruvate dehydrogenase E1 component subunit alpha: FAD_1756; pyruvate dehydrogenase E1 component subunit beta: FAD_1757; dihydrolipoyl dehydrogenase: FAD_1759; pyruvate dehydrogenase E2 component (dihydrolipoyllysine-residue acetyltransferase): FAD_1758. Alternatively: 2 Reduced ferredoxin + Acetyl-CoA + CO2 + 2 H+ <=> 2 Oxidized ferredoxin + Pyruvate + CoA (R01196, EC 1.2.7.11). Catalysed by 2-oxoglutarate/2-oxoacid ferredoxin oxidoreductase subunit alpha: FAD_0567, FAD_0712; 2-oxoglutarate/2-oxoacid ferredoxin oxidoreductase subunit beta: FAD_0568, FAD_0713.
4. Enzyme N6-(dihydrolipoyl)lysine <=> Enzyme N6-(lipoyl)lysine. Enzyme N6-(dihydrolipoyl)lysine + NAD+ <=> Enzyme N6-(lipoyl)lysine + NADH + H+ (R07618, EC 1.8.1.4). Catalysed by dihydrolipoyl dehydrogenase: FAD_1759.

Reaction sequence 2:
1. Phosphoenolpyruvate + CO2 => Oxaloacetate. Orthophosphate + Oxaloacetate <=> H2O + Phosphoenolpyruvate + CO2 (R00345, EC 4.1.1.31). Catalysed by phosphoenolpyruvate carboxylase: FAD_1044.
2. Oxaloacetate <=> (S)-Malate. (S)-Malate + NAD+ <=> Oxaloacetate + NADH + H+ (R00342, EC 1.1.1.37). Catalysed by malate dehydrogenase: FAD_0718.

Further reactions:
  Pyruvate <=> Phosphoenolpyruvate. ATP + Pyruvate + H2O <=> AMP + Phosphoenolpyruvate + Orthophosphate (R00199, EC 2.7.9.2). Catalysed by pyruvate, water dikinase: FAD_1233.
  Phosphoenolpyruvate => Pyruvate. ATP + Pyruvate <=> ADP + Phosphoenolpyruvate (R00200, EC 2.7.1.40). Catalysed by pyruvate kinase: FAD_1603.
  Acetyl phosphate => Acetate. Acetyl phosphate + H2O <=> Acetate + Orthophosphate (R00317, EC 3.6.1.7). Catalysed by acylphosphatase: FAD_1557.
  Acetate <=> Acetyl-CoA. ATP + Acetate + CoA <=> ADP + Acetyl-CoA + Orthophosphate (R00229, EC 6.2.1.13). Catalysed by acetate---CoA ligase (ADP-forming): FAD_1726.
  Acetate <=> Acetyl adenylate. ATP + Acetate <=> Diphosphate + Acetyl adenylate (R00316, EC 6.2.1.1). Catalysed by acetyl-CoA synthetase: FAD_1022.
  Acetyl adenylate <=> Acetyl-CoA. Acetyl adenylate + CoA <=> AMP + Acetyl-CoA (R00236, EC 6.2.1.1). Catalysed by acetyl-CoA synthetase: FAD_1022.
  Acetyl-CoA => Acetoacetyl-CoA. 2 Acetyl-CoA <=> CoA + Acetoacetyl-CoA (R00238, EC 2.3.1.9). Catalysed by acetyl-CoA C-acetyltransferase: FAD_0051, FAD_1242, FAD_1550.
  (S)-Malate <=> Pyruvate. (S)-Malate + NAD+ <=> Pyruvate + CO2 + NADH + H+ (R00214, EC 1.1.1.38). Catalysed by malate dehydrogenase (oxaloacetate-decarboxylating): FAD_0703.
  Acetyl-CoA => alpha-Isopropylmalate. alpha-Isopropylmalate + CoA <=> Acetyl-CoA + 3-Methyl-2-oxobutanoic acid + H2O (R01213, EC 2.3.3.13). Catalysed by 2-isopropylmalate synthase: hcs (FAD_1836).
  Phosphoenolpyruvate => Pyruvate. Nucleoside triphosphate + Pyruvate <=> NDP + Phosphoenolpyruvate (R02320, EC 2.7.1.40). Catalysed by pyruvate kinase: FAD_1603.
  Oxaloacetate <=> Phosphoenolpyruvate. GTP + Oxaloacetate <=> GDP + Phosphoenolpyruvate + CO2 (R00431, EC 4.1.1.32). Catalysed by phosphoenolpyruvate carboxykinase (GTP): FAD_1050.
  Oxaloacetate <=> Phosphoenolpyruvate. ITP + Oxaloacetate <=> IDP + Phosphoenolpyruvate + CO2 (R00726, EC 4.1.1.32). Catalysed by phosphoenolpyruvate carboxykinase (GTP): FAD_1050.
  (S)-Lactate => Acetate. (S)-Lactate + Oxygen <=> Acetate + CO2 + H2O (R00319, EC 1.13.12.4). Catalysed by lactate 2-monooxygenase: FAD_1093.
  (R)-S-Lactoylglutathione => (R)-Lactate. (R)-S-Lactoylglutathione + H2O <=> Glutathione + (R)-Lactate (R01736, EC 3.1.2.6). Catalysed by hydroxyacylglutathione hydrolase: FAD_0157, FAD_1101.

The pathway described above: Pyruvate metabolism - Ferroplasma acidiphilum
KEGG pathway fai00620
Class: Metabolism > Carbohydrate metabolism

Modules complete in this genome:
  CAM (Crassulacean acid metabolism), dark (M00168)
  Pyruvate oxidation, pyruvate => acetyl-CoA (M00307)
